D-alanine biosynthesis in Desulfacinum hydrothermale DSM 13146

Class: Amino-acid biosynthesis. Proteins placed by automatic annotation (unreviewed entries).

Sub-pathway: D-alanine from L-alanine
Step 1 of 1: alanine racemase (EC 5.1.1.1). Genes: SAMN02746041_00922 (A0A1W1X9Y0)
  L-alanine = D-alanine [RHEA:20249]
